Lysine degradation II

Organism: Sesamum indicum
Source: Plant Reactome R-SIN-1119365

Inferred computationally, by protein orthology, from the curated rice pathway; names of forms and residue numbers follow that pathway's proteins.

Parent pathway: Amino acid catabolism

Steps, following the curated links (steps without a link are placed after those that make their inputs):

Reaction 1: 2-ketoadipate + lipoamide ---> S-glutaryldihydroliopamide + CO2
Reaction: 2-OA + LIPAM → S-glutaryldihydrolipoamide + CO2
Location: mitochondrial matrix
Enzyme or catalyst: Homologues of 2-oxoglutarate dehydrogenase E1 component, oxoglutarate dehydrogenase (succinyl-transferring) activity (EC 1.2.4.2)
Where:
  2-OA = 2-oxoadipate(2-)
  LIPAM = lipoamide
  S-glutaryldihydrolipoamide = S(8)-glutaryldihydrolipoamide
  Homologues of 2-oxoglutarate dehydrogenase E1 component = any of LOC105172198, LOC105167725
Followed by: step 2

Reaction 2: S-glutaryldihydrolipoamide + succinyl-CoA ----> Glutaryl-CoA + S-succinyldihydrolipoamide
Reaction: S-glutaryldihydrolipoamide + SUCC-CoA → S-succinyldihydrolipoamide + GL-CoA
Location: mitochondrial matrix
Enzyme or catalyst: Homologues of 2-oxoglutarate dehydrogenase E2 component, dihydrolipoyllysine-residue succinyltransferase activity (EC 2.3.1.61)
Where:
  SUCC-CoA = succinyl-CoA(5-)
  S-succinyldihydrolipoamide = S(8)-succinyldihydrolipoamide
  GL-CoA = glutaryl-CoA(5-)
  Homologues of 2-oxoglutarate dehydrogenase E2 component = any of SIN_1003512, LOC105173879

Reaction 3: NADPH + L-Lys + alpha-ketoglutarate-----> SACN + H2O + NADP+
Reaction: 2OG [mitochondrial matrix] + L-Lys [mitochondrial matrix] + NADPH [mitochondrial matrix] → H2O + NADP+ [mitochondrial matrix] + SACN [mitochondrial matrix]
Enzyme or catalyst: SIN_1024627 [mitochondrion], saccharopine dehydrogenase (NADP+, L-lysine-forming) activity (EC 1.5.1.8)
Where:
  2OG = 2-oxoglutarate(2-)
  L-Lys = L-lysinium(1+)
  SACN = L-saccharopinate(1-)

Reaction 4: 2-aminoadipate-6-semialdehyde + NAD + H2O ---> alpha-aminoadipate + NADH
Reaction: H2O + 2-aminoadipate-6-semialdehyde [mitochondrial matrix] + NAD+ [mitochondrial matrix] → alpha-aminoadipate [mitochondrial matrix] + NADH [mitochondrial matrix]
Enzyme or catalyst: ALDH7B4 [mitochondrial matrix], L-aminoadipate-semialdehyde dehydrogenase [NAD(P)+] activity (EC 1.2.1.31)
Where:
  2-aminoadipate-6-semialdehyde = allysine
  alpha-aminoadipate = 2-aminoadipic acid

Members (6): ALDH7B4, LOC105167725, LOC105172198, LOC105173879, SIN_1003512, SIN_1024627